A KEGG organism pathway
Organism: Pikeienuella piscinae (Prokaryotes > Bacteria > Alphaproteobacteria > Pikeienuella)
Derived from the reference map by orthology, which does not show that the pathway is active here.

## Reactions
- Chloroacetaldehyde => Chloroacetic acid. Chloroacetaldehyde + NAD+ + H2O <=> Chloroacetic acid + NADH + H+ (R05286, EC 1.2.1.3). Catalysed by aldehyde dehydrogenase (NAD+): G5B40_06735.
- Chloroacetic acid => Glycolate. Chloroacetic acid + H2O <=> Glycolate + Hydrochloric acid (R05287, EC 3.8.1.2, 3.8.1.3). Catalysed by 2-haloacid dehalogenase: G5B40_11870, G5B40_17900, G5B40_18775; haloacetate dehalogenase: G5B40_11435.
- trans-3-Chloro-2-propene-1-ol => trans-3-Chloroallyl aldehyde. trans-3-Chloro-2-propene-1-ol + NAD+ <=> trans-3-Chloroallyl aldehyde + NADH + H+ (R05233, EC 1.1.1.1). Catalysed by S-(hydroxymethyl)glutathione dehydrogenase / alcohol dehydrogenase: G5B40_18685.
- trans-3-Chloroallyl aldehyde => trans-3-Chloroacrylic acid. trans-3-Chloroallyl aldehyde + H2O <=> trans-3-Chloroacrylic acid + 2 H+ (R05237, EC 1.2.1.3). Catalysed by aldehyde dehydrogenase (NAD+): G5B40_06735.
- cis-3-Chloro-2-propene-1-ol => cis-3-Chloroallyl aldehyde. cis-3-Chloro-2-propene-1-ol + NAD+ <=> cis-3-Chloroallyl aldehyde + NADH + H+ (R05234, EC 1.1.1.1). Catalysed by S-(hydroxymethyl)glutathione dehydrogenase / alcohol dehydrogenase: G5B40_18685.
- cis-3-Chloroallyl aldehyde => cis-3-Chloroacrylic acid. cis-3-Chloroallyl aldehyde + H2O <=> cis-3-Chloroacrylic acid + 2 H+ (R05238, EC 1.2.1.3). Catalysed by aldehyde dehydrogenase (NAD+): G5B40_06735.

Name of this pathway: Chloroalkane and chloroalkene degradation - Pikeienuella piscinae
KEGG pathway hdh00625
Class: Metabolism > Xenobiotics biodegradation and metabolism
